Riboflavin/FAD biosynthesis in Anaerostipes hadrus BPB5

Genome GCF_001998765.1 (Clostridia); 7 of 12 orthologous groups present.

- RibD1, Diaminohydroxyphosphoribosylaminopyrimidine deaminase (COG0117; EC 3.5.4.26): DO83_RS03820 (WP_077327734.1, 361 aa)
  2,5-diamino-6-hydroxy-4-(5-phosphoribosylamino)-pyrimidine + H2O + H(+) = 5-amino-6-(5-phospho-D-ribosylamino)uracil + NH4(+)
- RibD2, 5-amino-6-(5-phosphoribosylamino)uracil reductase (COG1985; EC 1.1.1.193): DO83_RS03820 (WP_077327734.1, 361 aa)
  5-amino-6-(5-phospho-D-ribitylamino)uracil + NADP(+) = 5-amino-6-(5-phospho-D-ribosylamino)uracil + NADPH + H(+)
- RibB, 3,4-dihydroxy-2-butanone 4-phosphate synthase (COG0108; EC 4.1.99.12): DO83_RS13990 (WP_242852747.1, 204 aa)
  D-ribulose 5-phosphate = (2S)-2-hydroxy-3-oxobutyl phosphate + formate + H(+)
- RibE, 6,7-dimethyl-8-ribityllumazine synthase (COG0054; EC 2.5.1.78): DO83_RS03805 (WP_008394334.1, 155 aa)
  (2S)-2-hydroxy-3-oxobutyl phosphate + 5-amino-6-(D-ribitylamino)uracil = 6,7-dimethyl-8-(1-D-ribityl)lumazine + phosphate + 2 H2O + H(+)
- RibC, Riboflavin synthase (COG0307; EC 2.5.1.9): DO83_RS03815 (WP_008394332.1, 219 aa)
  2 6,7-dimethyl-8-(1-D-ribityl)lumazine + H(+) = 5-amino-6-(D-ribitylamino)uracil + riboflavin
- RibF1, FAD synthase (COG0196; EC 2.7.7.2): DO83_RS00085 (WP_009203816.1, 312 aa)
  FMN + ATP + H(+) = FAD + diphosphate
- RibL, FAD synthase (COG0615; EC 2.7.7.2): DO83_RS04245 (WP_008394220.1, 136 aa)
  FMN + ATP + H(+) = FAD + diphosphate
Not found in this genome: ribA (COG0807), gch3 (COG2429), ArfB (COG1402), RibCA (COG1731), RifK (COG1339)
